Phenylalanine metabolism in Bifidobacterium adolescentis ERR1022320
Subsystem of AGORA2 Bifidobacterium adolescentis ERR1022320, a genome-scale metabolic model of Bifidobacterium adolescentis ERR1022320, version 2.01. It holds 10 reactions and 10 genes.

reaction | equation | compartment | EC | gene rule | PMID
3-deoxy-D-arabino-heptulosonate 7-phosphate synthetase | D-Erythrose 4-phosphate + Water + Phosphoenolpyruvate -> 2-Dehydro-3-deoxy-D-arabino-heptonate 7-phosphate + hydrogenphosphate | cytosol | 4.1.2.15 | (ERR1022320.contigs.RAST.CDS.1629 or ERR1022320.contigs.RAST.CDS.1630) and unknown genes | -
3-dehydroquinate synthase | 2-Dehydro-3-deoxy-D-arabino-heptonate 7-phosphate -> 3-Dehydroquinate + hydrogenphosphate | cytosol | 4.2.3.4 | ERR1022320.contigs.RAST.CDS.986 | -
3-dehydroquinate dehydratase, irreversible | 3-Dehydroquinate -> 3-Dehydroshikimate + Water | cytosol | 4.2.1.10 | ERR1022320.contigs.RAST.CDS.987 | -
shikimate dehydrogenase | 3-Dehydroshikimate + proton + Nicotinamide adenine dinucleotide phosphate - reduced <-> Nicotinamide adenine dinucleotide phosphate + Shikimate | cytosol | 1.1.1.25 | ERR1022320.contigs.RAST.CDS.1129 | -
shikimate kinase | ATP + Shikimate -> ADP + proton + Shikimate 5-phosphate | cytosol | 2.7.1.71 | ERR1022320.contigs.RAST.CDS.986 | -
3-phosphoshikimate 1-carboxyvinyltransferase | Phosphoenolpyruvate + Shikimate 5-phosphate <-> 5-O-(1-Carboxyvinyl)-3-phosphoshikimate + hydrogenphosphate | cytosol | 2.5.1.19 | ERR1022320.contigs.RAST.CDS.963 | -
chorismate synthase | 5-O-(1-Carboxyvinyl)-3-phosphoshikimate -> chorismate + hydrogenphosphate | cytosol | 4.2.3.5 | ERR1022320.contigs.RAST.CDS.985 | -
L-arogenate:2-oxoglutarate aminotransferase | L-Arogenate + Oxaloacetate <-> L-aspartate + Prephenate | cytosol | 2.6.1.57 | ERR1022320.contigs.RAST.CDS.1715 | -
prephenate dehydratase | proton + Prephenate -> Carbon dioxide + Water + keto-phenylpyruvate | cytosol | 4.2.1.51 | ERR1022320.contigs.RAST.CDS.1457 | -
Phenylalanine Transaminase | 2-Oxoglutarate + L-phenylalanine <-> L-glutamate + keto-phenylpyruvate | cytosol | 2.6.1.1, 2.6.1.42, 2.6.1.5, 2.6.1.57, 2.6.1.58, 2.6.1.9 | ERR1022320.contigs.RAST.CDS.1715 or (ERR1022320.contigs.RAST.CDS.1529 and unknown gene) | -

Genes: ERR1022320.contigs.RAST.CDS.985, ERR1022320.contigs.RAST.CDS.1629, ERR1022320.contigs.RAST.CDS.1630, ERR1022320.contigs.RAST.CDS.986, ERR1022320.contigs.RAST.CDS.987, ERR1022320.contigs.RAST.CDS.1715, ERR1022320.contigs.RAST.CDS.1529, ERR1022320.contigs.RAST.CDS.1457, ERR1022320.contigs.RAST.CDS.963, ERR1022320.contigs.RAST.CDS.1129